Glyoxylate cycle in Paludibacterium purpuratum

Class: Carbohydrate metabolism. Proteins placed by automatic annotation (unreviewed entries).

Sub-pathway: (S)-malate from isocitrate
Step 2 of 2: malate synthase (EC 2.3.3.9). Genes: DFP86_11365 (A0A4R7B1N2)
  glyoxylate + acetyl-CoA + H2O = (S)-malate + CoA + H(+) [RHEA:18181]
